One subsystem of AGORA2 Clostridium sphenoides JCM 1415, a genome-scale metabolic model of Clostridium sphenoides JCM 1415, version 2.01: 10 reactions and 12 genes.

1. 3-deoxy-D-arabino-heptulosonate 7-phosphate synthetase, EC 4.1.2.15
   D-Erythrose 4-phosphate + H2O + Phosphoenolpyruvate → 2-Dehydro-3-deoxy-D-arabino-heptonate 7-phosphate + phosphate  (cytosol)
   Genes: BMX69_RS15125 and BMX69_RS05145 and unknown gene

2. 3-dehydroquinate synthase, EC 4.2.3.4
   2-Dehydro-3-deoxy-D-arabino-heptonate 7-phosphate → 3-Dehydroquinate + phosphate  (cytosol)
   Genes: BMX69_RS07760

3. 3-dehydroquinate dehydratase, irreversible, EC 4.2.1.10
   3-Dehydroquinate → 3-Dehydroshikimate + H2O  (cytosol)
   Genes: BMX69_RS09415

4. shikimate dehydrogenase, EC 1.1.1.25
   3-Dehydroshikimate + H+ + NADPH ⇌ NADP+ + Shikimate  (cytosol)
   Genes: BMX69_RS11195

5. shikimate kinase, EC 2.7.1.71
   ATP + Shikimate → ADP + H+ + Shikimate 5-phosphate  (cytosol)
   Genes: BMX69_RS20275 or BMX69_RS11115

6. 3-phosphoshikimate 1-carboxyvinyltransferase, EC 2.5.1.19
   Phosphoenolpyruvate + Shikimate 5-phosphate ⇌ 5-O-(1-Carboxyvinyl)-3-phosphoshikimate + phosphate  (cytosol)
   Genes: BMX69_RS05135

7. chorismate synthase, EC 4.2.3.5
   5-O-(1-Carboxyvinyl)-3-phosphoshikimate → chorismate + phosphate  (cytosol)
   Genes: BMX69_RS17560

8. L-arogenate:2-oxoglutarate aminotransferase, EC 2.6.1.57
   L-Arogenate + Oxaloacetate ⇌ L-aspartate + Prephenate  (cytosol)
   Genes: BMX69_RS02735

9. prephenate dehydratase, EC 4.2.1.51
   H+ + Prephenate → CO2 + H2O + keto-phenylpyruvate  (cytosol)
   Genes: BMX69_RS22235

10. Phenylalanine Transaminase, EC 2.6.1.1, 2.6.1.42, 2.6.1.5, 2.6.1.57, 2.6.1.58, 2.6.1.9
   2-Oxoglutarate + L-phenylalanine ⇌ L-glutamate + keto-phenylpyruvate  (cytosol)
   Genes: BMX69_RS02735 or (unknown gene and BMX69_RS02740)

Subsystem: Phenylalanine metabolism